LPS lipid A biosynthesis in Alginatibacterium sediminis

Class: Bacterial outer membrane biogenesis. Proteins placed by automatic annotation (unreviewed entries).

Member: UDP-N-acetylglucosamine diphosphorylase (EC 2.7.7.23); glucosamine-1-phosphate N-acetyltransferase (EC 2.3.1.157). Genes: glmU (DBZ36_00880, A0A420ENJ3)
  N-acetyl-alpha-D-glucosamine 1-phosphate + UTP + H(+) = UDP-N-acetyl-alpha-D-glucosamine + diphosphate [RHEA:13509]
  alpha-D-glucosamine 1-phosphate + acetyl-CoA = N-acetyl-alpha-D-glucosamine 1-phosphate + CoA + H(+) [RHEA:13725]
Member: UDP-3-O-(3-hydroxymyristoyl)glucosamine N-acyltransferase (EC 2.3.1.191). Genes: lpxD (DBZ36_14020, A0A420E7Y8)
  a UDP-3-O-[(3R)-3-hydroxyacyl]-alpha-D-glucosamine + a (3R)-hydroxyacyl-[ACP] = a UDP-2-N,3-O-bis[(3R)-3-hydroxyacyl]-alpha-D-glucosamine + holo-[ACP] + H(+) [RHEA:53836]
Member: lipid-A-disaccharide synthase (EC 2.4.1.182). Genes: lpxB (DBZ36_14005, A0A420E7Z8)
  a lipid X + a UDP-2-N,3-O-bis[(3R)-3-hydroxyacyl]-alpha-D-glucosamine = a lipid A disaccharide + UDP + H(+) [RHEA:67828]
